One subsystem of AGORA2 Eggerthella lenta 14A, a genome-scale metabolic model of Eggerthella lenta 14A, version 2.01: 149 reactions and 50 genes (part 2 of 2).

- 1-isohexadecanoyl-sn-glycerol 3-phosphate (14-methyl-pentadecanoyl, iso-C16) + fa6coa,Iso-C16:0 CoA Isohexadecanoyl-CoA -> CoA + H+ + 1,2-diisohexadecanoyl-sn-glycerol 3-phosphate (14-methyl-pentadecanoyl, iso-C16) in the cytosol. isohexadecanoyl-1-acylglycerol-3-phosphate O-acyltransferase (EC 2.3.1.51), encoded by Eggerthella_lenta_14A.CDS.170 or Eggerthella_lenta_14A.CDS.170_CDS.
- CTP + H+ + 1,2-diisohexadecanoyl-sn-glycerol 3-phosphate (14-methyl-pentadecanoyl, iso-C16) -> CDP-1,2-diisohexadecanoylglycerol (14-methyl-pentadecanoyl, iso-C16) + Diphosphate in the cytosol. isohexadecanoyl-phosphatidate cytidylyltransferase (EC 2.7.7.41), encoded by Eggerthella_lenta_14A.CDS.1058_CDS or Eggerthella_lenta_14A.CDS.1058.
- CDP-1,2-diisohexadecanoylglycerol (14-methyl-pentadecanoyl, iso-C16) + Glycerol 3-phosphate -> CMP + H+ + Phosphatidylglycerophosphate (14-methylpentadecanoyl, iso-C16) in the cytosol. isohexadecanoyl-CDPdiacylglycerolsn-glycerol-3-phosphate 3-phosphatidyltransferase (EC 2.7.8.5), encoded by Eggerthella_lenta_14A.CDS.2808_CDS or Eggerthella_lenta_14A.CDS.3142_CDS or Eggerthella_lenta_14A.CDS.2808 or Eggerthella_lenta_14A.CDS.3142.
- Glycerol 3-phosphate + fa11coa, Iso-C17:0 CoA Isoheptadecanoyl-CoA -> 1-isoheptadecanoyl-sn-glycerol 3-phosphate (15-methyl-hexadecanoyl, iso-C17) + CoA in the cytosol. isoheptadecanoyl-glycerol-3-phosphate O-acyltransferase (EC 2.3.1.15), encoded by (Eggerthella_lenta_14A.CDS.166 or Eggerthella_lenta_14A.CDS.166_CDS) and (Eggerthella_lenta_14A.CDS.140_CDS or Eggerthella_lenta_14A.CDS.140).
- 1-isoheptadecanoyl-sn-glycerol 3-phosphate (15-methyl-hexadecanoyl, iso-C17) + fa11coa, Iso-C17:0 CoA Isoheptadecanoyl-CoA -> CoA + 1,2-diisoheptadecanoyl-sn-glycerol 3-phosphate (15-methyl-hexadecanoyl, iso-C17) in the cytosol. isoheptadecanoyl-1-acylglycerol-3-phosphate O-acyltransferase (EC 2.3.1.51), encoded by Eggerthella_lenta_14A.CDS.170_CDS or Eggerthella_lenta_14A.CDS.170.
- CTP + H+ + 1,2-diisoheptadecanoyl-sn-glycerol 3-phosphate (15-methyl-hexadecanoyl, iso-C17) -> CDP-1,2-diisoheptadecanoylglycerol (15-methyl-hexadecanoyl, iso-C17) + Diphosphate in the cytosol. isoheptadecanoyl-phosphatidate cytidylyltransferase (EC 2.7.7.41), encoded by Eggerthella_lenta_14A.CDS.1058 or Eggerthella_lenta_14A.CDS.1058_CDS.
- CDP-1,2-diisoheptadecanoylglycerol (15-methyl-hexadecanoyl, iso-C17) + Glycerol 3-phosphate -> CMP + H+ + Phosphatidylglycerophosphate (15-methyl-hexadecanoyl, iso-C17) in the cytosol. isoheptadecanoyl-CDPdiacylglycerolsn-glycerol-3-phosphate 3-phosphatidyltransferase (EC 2.7.8.5), encoded by Eggerthella_lenta_14A.CDS.3142_CDS or Eggerthella_lenta_14A.CDS.2808_CDS or Eggerthella_lenta_14A.CDS.3142 or Eggerthella_lenta_14A.CDS.2808.
- H2O + Phosphatidylglycerophosphate (15-methyl-hexadecanoyl, iso-C17) -> Phosphatidylglycerol (15-methyl-hexadecanoyl, iso-C17) + phosphate in the cytosol. isoheptadecanoyl-Phosphatidylglycerophosphate phosphohydrolase (EC 3.1.3.27), no gene assigned.
- CDP-1,2-diisoheptadecanoylglycerol (15-methyl-hexadecanoyl, iso-C17) + L-serine -> CMP + H+ + Phosphatidylserine (15-methyl-hexadecanoyl, iso-C17) in the cytosol. isoheptadecanoyl-CDPdiacylglycerol-serine O-phosphatidyltransferase (EC 2.7.8.8), no gene assigned.
- H+ + Phosphatidylserine (15-methyl-hexadecanoyl, iso-C17) -> CO2 + Phosphatidylethanolamine (15-methyl-hexadecanoyl, iso-C17) in the cytosol. isoheptadecanoyl-phosphatidylserine decarboxylase (EC 4.1.1.65), no gene assigned.
- CTP + Glycerol 3-phosphate + H+ -> CDPglycerol + Diphosphate in the cytosol. glycerol-3-phosphate cytidylyltransferase (EC 2.7.7.39), encoded by Eggerthella_lenta_14A.CDS.3186 or Eggerthella_lenta_14A.CDS.3186_CDS.
- Glycerol 3-phosphate + NAD+ <-> Dihydroxyacetone phosphate + H+ + NADH in the cytosol. Glycerol-3-Phosphate Dehydrogenase (NAD) (EC 1.1.1.94), encoded by (Eggerthella_lenta_14A.CDS.165_CDS or Eggerthella_lenta_14A.CDS.165) or (Eggerthella_lenta_14A.CDS.165_CDS or Eggerthella_lenta_14A.CDS.165).
- Acyl coenzyme A + Dihydroxyacetone phosphate <-> 1-acylglycerone 3-phosphate(2-) + CoA + H+ in the cytosol. Acyl-CoA:glycerone-phosphate O-acyltransferase, encoded by Eggerthella_lenta_14A.CDS.522_CDS or Eggerthella_lenta_14A.CDS.522.
- Glycerol 3-phosphate + NADP+ -> Dihydroxyacetone phosphate + H+ + NADPH in the cytosol. glycerol-3-phosphate dehydrogenase (NADP) (EC 1.1.1.94), encoded by (Eggerthella_lenta_14A.CDS.165_CDS or Eggerthella_lenta_14A.CDS.165) or (Eggerthella_lenta_14A.CDS.165_CDS or Eggerthella_lenta_14A.CDS.165).
- CDP-1,2-dioctadecanoylglycerol + L-serine -> CMP + H+ + phosphatidylserine (dioctadecanoyl, n-C18:0) in the cytosol. Phosphatidylserine syntase (n-C18:0) (EC 2.7.8.8), no gene assigned.
- H+ + phosphatidylserine (dioctadecanoyl, n-C18:0) -> CO2 + phosphatidylethanolamine (dioctadecanoyl, n-C18:0) in the cytosol. Phosphatidylserine decarboxylase (n-C18:0) (EC 4.1.1.65), no gene assigned.
- 1,2-Diacyl-sn-glycerol (didodecanoyl, n-C12:0) + ATP -> ADP + H+ + 1,2-didodecanoyl-sn-glycerol 3-phosphate in the cytosol. diacylglycerol kinase (n-C12:0) (EC 2.7.1.107), encoded by Eggerthella_lenta_14A.CDS.2829 or Eggerthella_lenta_14A.CDS.2829_CDS.
- 1,2-Diacyl-sn-glycerol (ditetradecanoyl, n-C14:0) + ATP -> ADP + H+ + 1,2-ditetradecanoyl-sn-glycerol 3-phosphate in the cytosol. diacylglycerol kinase (n-C14:0) (EC 2.7.1.107), encoded by Eggerthella_lenta_14A.CDS.2829 or Eggerthella_lenta_14A.CDS.2829_CDS.
- 1,2-Diacyl-sn-glycerol (ditetradec-7-enoyl, n-C14:1) + ATP -> ADP + H+ + 1,2-ditetradec-7-enoyl-sn-glycerol 3-phosphate in the cytosol. diacylglycerol kinase (n-C14:1) (EC 2.7.1.107), encoded by Eggerthella_lenta_14A.CDS.2829 or Eggerthella_lenta_14A.CDS.2829_CDS.
- 1,2-Diacyl-sn-glycerol (dihexadecanoyl, n-C16:0) + ATP -> ADP + H+ + 1,2-dihexadecanoyl-sn-glycerol 3-phosphate in the cytosol. diacylglycerol kinase (n-C16:0) (EC 2.7.1.107), encoded by Eggerthella_lenta_14A.CDS.2829_CDS or Eggerthella_lenta_14A.CDS.2829.
- 1,2-Diacyl-sn-glycerol (dihexadec-9-enoyl, n-C16:1) + ATP -> ADP + H+ + 1,2-dihexadec-9-enoyl-sn-glycerol 3-phosphate in the cytosol. diacylglycerol kinase (n-C16:1) (EC 2.7.1.107), encoded by Eggerthella_lenta_14A.CDS.2829 or Eggerthella_lenta_14A.CDS.2829_CDS.
- 1,2-Diacyl-sn-glycerol (dioctadecanoyl, n-C18:0) + ATP -> ADP + H+ + 1,2-dioctadecanoyl-sn-glycerol 3-phosphate in the cytosol. diacylglycerol kinase (n-C18:0) (EC 2.7.1.107), encoded by Eggerthella_lenta_14A.CDS.2829 or Eggerthella_lenta_14A.CDS.2829_CDS.
- 1,2-Diacyl-sn-glycerol (dioctadec-11-enoyl, n-C18:1) + ATP -> ADP + H+ + 1,2-dioctadec-11-enoyl-sn-glycerol 3-phosphate in the cytosol. diacylglycerol kinase (n-C18:1) (EC 2.7.1.107), encoded by Eggerthella_lenta_14A.CDS.2829_CDS or Eggerthella_lenta_14A.CDS.2829.
- ATP + glycerone -> ADP + Dihydroxyacetone phosphate + H+ in the cytosol. dihydroxyacetone kinase (EC 2.7.1.29), encoded by (Eggerthella_lenta_14A.CDS.281_CDS or Eggerthella_lenta_14A.CDS.281) or (Eggerthella_lenta_14A.CDS.280_CDS or Eggerthella_lenta_14A.CDS.280) or (Eggerthella_lenta_14A.CDS.859_CDS or Eggerthella_lenta_14A.CDS.859 or Eggerthella_lenta_14A.CDS.899_CDS or Eggerthella_lenta_14A.CDS.899).
- (2-Aminoethyl)phosphonate + CTP + H+ -> CMP-2-aminoethylphosphonate + Diphosphate in the cytosol. Ethanolamine-Phosphate Cytidylyltransferase (EC 2.7.7.14), encoded by Eggerthella_lenta_14A.CDS.884 or Eggerthella_lenta_14A.CDS.884_CDS.
- sn-Glycero-3-phosphocholine + H2O -> Choline + Glycerol 3-phosphate + H+ in the cytosol. Glycerophosphodiester Phosphodiesterase (Glycerophosphocholine) (EC 3.1.4.2, 3.1.4.46), encoded by Eggerthella_lenta_14A.CDS.1141 or Eggerthella_lenta_14A.CDS.1141_CDS.
- Choline + NADP+ <-> betaine aldehyde + H+ + NADPH in the cytosol. Choline dehydrogenase (NADP), encoded by Eggerthella_lenta_14A.CDS.1050 or Eggerthella_lenta_14A.CDS.1050_CDS.
- 1,2-Dianteisoheptadecanoyl-sn-glycerol + ATP -> ADP + H+ + 1,2-dianteisoheptadecanoyl-sn-glycerol 3-phosphate (14-methyl-hexadecanoyl, anteiso-C17) in the cytosol. anteisoheptadecanoyl-Diacylglycerol kinase (EC 2.7.1.107), encoded by Eggerthella_lenta_14A.CDS.2829_CDS or Eggerthella_lenta_14A.CDS.2829.
- 1,2-Dianteisopentadecanoyl-sn-glycerol + ATP -> ADP + H+ + 1,2-dianteisopentadecanoyl-sn-glycerol 3-phosphate (12-methyl-tetradecanoyl, anteiso-C15) in the cytosol. anteisopentadecanoyl-Diacylglycerol kinase (EC 2.7.1.107), encoded by Eggerthella_lenta_14A.CDS.2829 or Eggerthella_lenta_14A.CDS.2829_CDS.
- 1,2-Diisoheptadecanoyl-sn-glycerol + ATP -> ADP + H+ + 1,2-diisoheptadecanoyl-sn-glycerol 3-phosphate (15-methyl-hexadecanoyl, iso-C17) in the cytosol. isoheptadecanoyl-Diacylglycerol kinase (EC 2.7.1.107), encoded by Eggerthella_lenta_14A.CDS.2829_CDS or Eggerthella_lenta_14A.CDS.2829.
- 1,2-Diisohexadecanoyl-sn-glycerol + ATP -> ADP + H+ + 1,2-diisohexadecanoyl-sn-glycerol 3-phosphate (14-methyl-pentadecanoyl, iso-C16) in the cytosol. isohexadecanoyl-Diacylglycerol kinase (EC 2.7.1.107), encoded by Eggerthella_lenta_14A.CDS.2829 or Eggerthella_lenta_14A.CDS.2829_CDS.
- 1,2-Diisopentadecanoyl-sn-glycerol + ATP -> ADP + H+ + 1,2-diisopentadecanoyl-sn-glycerol 3-phosphate (13-methyl-tetradecanoyl, iso-C15) in the cytosol. isopentadecanoyl-Diacylglycerol kinase (EC 2.7.1.107), encoded by Eggerthella_lenta_14A.CDS.2829_CDS or Eggerthella_lenta_14A.CDS.2829.
- 1,2-Diisotetradecanoyl-sn-glycerol + ATP -> ADP + H+ + 1,2-diisotetradecanoyl-sn-glycerol 3-phosphate (12-methyl-tridecanoyl, iso-C14) in the cytosol. isotetradecanoyl-Diacylglycerol kinase (EC 2.7.1.107), encoded by Eggerthella_lenta_14A.CDS.2829 or Eggerthella_lenta_14A.CDS.2829_CDS.
- 2-Acyl-Sn-Glycero-3-Phosphocholine <-> lysophosphatidylcholine in the cytosol. Lysolecithin 2,3-acylmutase, encoded by Eggerthella_lenta_14A.CDS.3066 or Eggerthella_lenta_14A.CDS.2022_CDS or Eggerthella_lenta_14A.CDS.2022 or Eggerthella_lenta_14A.CDS.3066_CDS.
- 1-Acyl-sn-glycero-3-phosphoethanolamine (n-C12:0) + H2O -> laurate + sn-Glycero-3-phosphoethanolamine + H+ in the cytosol. Lysophospholipase L1 (2-acylglycerophosphoethanolamine, n-C12:0) (EC 3.1.1.5), encoded by Eggerthella_lenta_14A.CDS.3191 or Eggerthella_lenta_14A.CDS.3191_CDS or Eggerthella_lenta_14A.CDS.1135_CDS or Eggerthella_lenta_14A.CDS.1135.
- sn-Glycero-3-phosphoethanolamine + H2O -> Ethanolamine + Glycerol 3-phosphate + H+ in the cytosol. Glycerophosphodiester phosphodiesterase (Glycerophosphoethanolamine) (EC 3.1.4.46), encoded by Eggerthella_lenta_14A.CDS.1141 or Eggerthella_lenta_14A.CDS.1141_CDS.
- 1-Acyl-sn-glycero-3-phosphoethanolamine (n-C14:0) + H2O -> sn-Glycero-3-phosphoethanolamine + H+ + tetradecanoate (n-C14:0) in the cytosol. Lysophospholipase L1 (2-acylglycerophosphoethanolamine, n-C14:0) (EC 3.1.1.5), encoded by Eggerthella_lenta_14A.CDS.3191 or Eggerthella_lenta_14A.CDS.1135 or Eggerthella_lenta_14A.CDS.1135_CDS or Eggerthella_lenta_14A.CDS.3191_CDS.
- 1-Acyl-sn-glycero-3-phosphoethanolamine (n-C14:1) + H2O -> sn-Glycero-3-phosphoethanolamine + H+ + tetradecenoate (n-C14:1) in the cytosol. Lysophospholipase L1 (2-acylglycerophosphoethanolamine, n-C14:1) (EC 3.1.1.5), encoded by Eggerthella_lenta_14A.CDS.1135_CDS or Eggerthella_lenta_14A.CDS.3191_CDS or Eggerthella_lenta_14A.CDS.1135 or Eggerthella_lenta_14A.CDS.3191.
- 1-Acyl-sn-glycero-3-phosphoethanolamine (n-C16:0) + H2O -> sn-Glycero-3-phosphoethanolamine + H+ + Hexadecanoate (n-C16:0) in the cytosol. Lysophospholipase L1 (2-acylglycerophosphoethanolamine, n-C16:0) (EC 3.1.1.5), encoded by Eggerthella_lenta_14A.CDS.3191 or Eggerthella_lenta_14A.CDS.1135 or Eggerthella_lenta_14A.CDS.3191_CDS or Eggerthella_lenta_14A.CDS.1135_CDS.
- 1-Acyl-sn-glycero-3-phosphoethanolamine (n-C16:1) + H2O -> sn-Glycero-3-phosphoethanolamine + H+ + Hexadecenoate (n-C16:1) in the cytosol. Lysophospholipase L1 (2-acylglycerophosphoethanolamine, n-C16:1) (EC 3.1.1.5), encoded by Eggerthella_lenta_14A.CDS.3191_CDS or Eggerthella_lenta_14A.CDS.1135_CDS or Eggerthella_lenta_14A.CDS.1135 or Eggerthella_lenta_14A.CDS.3191.
- 1-Acyl-sn-glycero-3-phosphoethanolamine (n-C18:0) + H2O -> sn-Glycero-3-phosphoethanolamine + H+ + octadecanoate (n-C18:0) in the cytosol. Lysophospholipase L1 (2-acylglycerophosphoethanolamine, n-C18:0) (EC 3.1.1.5), encoded by Eggerthella_lenta_14A.CDS.1135 or Eggerthella_lenta_14A.CDS.3191_CDS or Eggerthella_lenta_14A.CDS.1135_CDS or Eggerthella_lenta_14A.CDS.3191.
- 1-Acyl-sn-glycero-3-phosphoethanolamine (n-C18:1) + H2O -> sn-Glycero-3-phosphoethanolamine + H+ + octadecenoate (n-C18:1) in the cytosol. Lysophospholipase L1 (2-acylglycerophosphoethanolamine, n-C18:1) (EC 3.1.1.5), encoded by Eggerthella_lenta_14A.CDS.3191 or Eggerthella_lenta_14A.CDS.1135_CDS or Eggerthella_lenta_14A.CDS.3191_CDS or Eggerthella_lenta_14A.CDS.1135.
- 1-Acyl-sn-glycero-3-phosphoglycerol (n-C12:0) + H2O -> laurate + Glycerophosphoglycerol + H+ in the cytosol. Lysophospholipase L1 (2-acylglycerophosphoglycerol, n-C12:0) (EC 3.1.1.5), encoded by Eggerthella_lenta_14A.CDS.3191 or Eggerthella_lenta_14A.CDS.1135_CDS or Eggerthella_lenta_14A.CDS.3191_CDS or Eggerthella_lenta_14A.CDS.1135.
- Glycerophosphoglycerol + H2O -> Glycerol 3-phosphate + Glycerol + H+ in the cytosol. Glycerophosphodiester phosphodiesterase (Glycerophosphoglycerol) (EC 3.1.4.46), encoded by Eggerthella_lenta_14A.CDS.1141_CDS or Eggerthella_lenta_14A.CDS.1141.
- 1-Acyl-sn-glycero-3-phosphoglycerol (n-C14:0) + H2O -> Glycerophosphoglycerol + H+ + tetradecanoate (n-C14:0) in the cytosol. Lysophospholipase L1 (2-acylglycerophosphoglycerol, n-C14:0) (EC 3.1.1.5), encoded by Eggerthella_lenta_14A.CDS.3191 or Eggerthella_lenta_14A.CDS.1135 or Eggerthella_lenta_14A.CDS.3191_CDS or Eggerthella_lenta_14A.CDS.1135_CDS.
- 1-Acyl-sn-glycero-3-phosphoglycerol (n-C14:1) + H2O -> Glycerophosphoglycerol + H+ + tetradecenoate (n-C14:1) in the cytosol. Lysophospholipase L1 (2-acylglycerophosphoglycerol, n-C14:1) (EC 3.1.1.5), encoded by Eggerthella_lenta_14A.CDS.1135_CDS or Eggerthella_lenta_14A.CDS.3191_CDS or Eggerthella_lenta_14A.CDS.1135 or Eggerthella_lenta_14A.CDS.3191.
- 1-Acyl-sn-glycero-3-phosphoglycerol (n-C16:0) + H2O -> Glycerophosphoglycerol + H+ + Hexadecanoate (n-C16:0) in the cytosol. Lysophospholipase L1 (2-acylglycerophosphoglycerol, n-C16:0) (EC 3.1.1.5), encoded by Eggerthella_lenta_14A.CDS.3191 or Eggerthella_lenta_14A.CDS.1135 or Eggerthella_lenta_14A.CDS.3191_CDS or Eggerthella_lenta_14A.CDS.1135_CDS.
- 1-Acyl-sn-glycero-3-phosphoglycerol (n-C16:1) + H2O -> Glycerophosphoglycerol + H+ + Hexadecenoate (n-C16:1) in the cytosol. Lysophospholipase L1 (2-acylglycerophosphoglycerol, n-C16:1) (EC 3.1.1.5), encoded by Eggerthella_lenta_14A.CDS.3191 or Eggerthella_lenta_14A.CDS.1135_CDS or Eggerthella_lenta_14A.CDS.3191_CDS or Eggerthella_lenta_14A.CDS.1135.
- 1-Acyl-sn-glycero-3-phosphoglycerol (n-C18:0) + H2O -> Glycerophosphoglycerol + H+ + octadecanoate (n-C18:0) in the cytosol. Lysophospholipase L1 (2-acylglycerophosphoglycerol, n-C18:0) (EC 3.1.1.5), encoded by Eggerthella_lenta_14A.CDS.3191 or Eggerthella_lenta_14A.CDS.3191_CDS or Eggerthella_lenta_14A.CDS.1135_CDS or Eggerthella_lenta_14A.CDS.1135.
- 1-Acyl-sn-glycero-3-phosphoglycerol (n-C18:1) + H2O -> Glycerophosphoglycerol + H+ + octadecenoate (n-C18:1) in the cytosol. Lysophospholipase L1 (2-acylglycerophosphoglycerol, n-C18:1) (EC 3.1.1.5), encoded by Eggerthella_lenta_14A.CDS.1135 or Eggerthella_lenta_14A.CDS.1135_CDS or Eggerthella_lenta_14A.CDS.3191_CDS or Eggerthella_lenta_14A.CDS.3191.
- 2-dodecanoyl-sn-glycerol 3-phosphate + H2O -> laurate + Glycerol 3-phosphate + 2 H+ in the cytosol. Lysophospholipase L2 (2-acylglycerophosphotidate, n-C12:0) (EC 3.1.1.5), encoded by Eggerthella_lenta_14A.CDS.3191 or Eggerthella_lenta_14A.CDS.1135 or Eggerthella_lenta_14A.CDS.1135_CDS or Eggerthella_lenta_14A.CDS.3191_CDS.
- 2-tetradecanoyl-sn-glycerol 3-phosphate + H2O -> Glycerol 3-phosphate + 2 H+ + tetradecanoate (n-C14:0) in the cytosol. Lysophospholipase L2 (2-acylglycerophosphotidate, n-C14:0) (EC 3.1.1.5), encoded by Eggerthella_lenta_14A.CDS.1135 or Eggerthella_lenta_14A.CDS.3191_CDS or Eggerthella_lenta_14A.CDS.1135_CDS or Eggerthella_lenta_14A.CDS.3191.
- 2-tetradec-7-enoyl-sn-glycerol 3-phosphate + H2O -> Glycerol 3-phosphate + 2 H+ + tetradecenoate (n-C14:1) in the cytosol. Lysophospholipase L2 (2-acylglycerophosphotidate, n-C14:1) (EC 3.1.1.5), encoded by Eggerthella_lenta_14A.CDS.3191 or Eggerthella_lenta_14A.CDS.1135 or Eggerthella_lenta_14A.CDS.1135_CDS or Eggerthella_lenta_14A.CDS.3191_CDS.
- 2-hexadecanoyl-sn-glycerol 3-phosphate + H2O -> Glycerol 3-phosphate + 2 H+ + Hexadecanoate (n-C16:0) in the cytosol. Lysophospholipase L2 (2-acylglycerophosphotidate, n-C16:0) (EC 3.1.1.5), encoded by Eggerthella_lenta_14A.CDS.1135 or Eggerthella_lenta_14A.CDS.3191_CDS or Eggerthella_lenta_14A.CDS.1135_CDS or Eggerthella_lenta_14A.CDS.3191.
- 2-hexadec-9-enoyl-sn-glycerol 3-phosphate + H2O -> Glycerol 3-phosphate + 2 H+ + Hexadecenoate (n-C16:1) in the cytosol. Lysophospholipase L2 (2-acylglycerophosphotidate, n-C16:1) (EC 3.1.1.5), encoded by Eggerthella_lenta_14A.CDS.3191 or Eggerthella_lenta_14A.CDS.1135_CDS or Eggerthella_lenta_14A.CDS.3191_CDS or Eggerthella_lenta_14A.CDS.1135.
- 2-octadecanoyl-sn-glycerol 3-phosphate + H2O -> Glycerol 3-phosphate + 2 H+ + octadecanoate (n-C18:0) in the cytosol. Lysophospholipase L2 (2-acylglycerophosphotidate, n-C18:0) (EC 3.1.1.5), encoded by Eggerthella_lenta_14A.CDS.3191 or Eggerthella_lenta_14A.CDS.1135 or Eggerthella_lenta_14A.CDS.1135_CDS or Eggerthella_lenta_14A.CDS.3191_CDS.
- 2-octadec-11-enoyl-sn-glycerol 3-phosphate + H2O -> Glycerol 3-phosphate + 2 H+ + octadecenoate (n-C18:1) in the cytosol. Lysophospholipase L2 (2-acylglycerophosphotidate, n-C18:1) (EC 3.1.1.5), encoded by Eggerthella_lenta_14A.CDS.3191 or Eggerthella_lenta_14A.CDS.1135 or Eggerthella_lenta_14A.CDS.3191_CDS or Eggerthella_lenta_14A.CDS.1135_CDS.
- 2-Acyl-sn-glycero-3-phosphoethanolamine (n-C12:0) + H2O -> laurate + sn-Glycero-3-phosphoethanolamine + H+ in the cytosol. Lysophospholipase L2 (2-acylglycerophosphoethanolamine, n-C12:0) (EC 3.1.1.5), encoded by Eggerthella_lenta_14A.CDS.1135 or Eggerthella_lenta_14A.CDS.1135_CDS or Eggerthella_lenta_14A.CDS.3191_CDS or Eggerthella_lenta_14A.CDS.3191.
- 2-Acyl-sn-glycero-3-phosphoethanolamine (n-C14:0) + H2O -> sn-Glycero-3-phosphoethanolamine + H+ + tetradecanoate (n-C14:0) in the cytosol. Lysophospholipase L2 (2-acylglycerophosphoethanolamine, n-C14:0) (EC 3.1.1.5), encoded by Eggerthella_lenta_14A.CDS.1135 or Eggerthella_lenta_14A.CDS.3191_CDS or Eggerthella_lenta_14A.CDS.1135_CDS or Eggerthella_lenta_14A.CDS.3191.
- 2-Acyl-sn-glycero-3-phosphoethanolamine (n-C14:1) + H2O -> sn-Glycero-3-phosphoethanolamine + H+ + tetradecenoate (n-C14:1) in the cytosol. Lysophospholipase L2 (2-acylglycerophosphoethanolamine, n-C14:1) (EC 3.1.1.5), encoded by Eggerthella_lenta_14A.CDS.3191 or Eggerthella_lenta_14A.CDS.1135_CDS or Eggerthella_lenta_14A.CDS.3191_CDS or Eggerthella_lenta_14A.CDS.1135.
- 2-Acyl-sn-glycero-3-phosphoethanolamine (n-C16:0) + H2O -> sn-Glycero-3-phosphoethanolamine + H+ + Hexadecanoate (n-C16:0) in the cytosol. Lysophospholipase L2 (2-acylglycerophosphoethanolamine, n-C16:0) (EC 3.1.1.5), encoded by Eggerthella_lenta_14A.CDS.3191 or Eggerthella_lenta_14A.CDS.1135_CDS or Eggerthella_lenta_14A.CDS.3191_CDS or Eggerthella_lenta_14A.CDS.1135.
- 2-Acyl-sn-glycero-3-phosphoethanolamine (n-C16:1) + H2O -> sn-Glycero-3-phosphoethanolamine + H+ + Hexadecenoate (n-C16:1) in the cytosol. Lysophospholipase L2 (2-acylglycerophosphoethanolamine, n-C16:1) (EC 3.1.1.5), encoded by Eggerthella_lenta_14A.CDS.1135 or Eggerthella_lenta_14A.CDS.3191_CDS or Eggerthella_lenta_14A.CDS.1135_CDS or Eggerthella_lenta_14A.CDS.3191.
- 2-Acyl-sn-glycero-3-phosphoethanolamine (n-C18:0) + H2O -> sn-Glycero-3-phosphoethanolamine + H+ + octadecanoate (n-C18:0) in the cytosol. Lysophospholipase L2 (2-acylglycerophosphoethanolamine, n-C18:0) (EC 3.1.1.5), encoded by Eggerthella_lenta_14A.CDS.3191 or Eggerthella_lenta_14A.CDS.3191_CDS or Eggerthella_lenta_14A.CDS.1135_CDS or Eggerthella_lenta_14A.CDS.1135.
- 2-Acyl-sn-glycero-3-phosphoethanolamine (n-C18:1) + H2O -> sn-Glycero-3-phosphoethanolamine + H+ + octadecenoate (n-C18:1) in the cytosol. Lysophospholipase L2 (2-acylglycerophosphoethanolamine, n-C18:1) (EC 3.1.1.5), encoded by Eggerthella_lenta_14A.CDS.3191 or Eggerthella_lenta_14A.CDS.1135 or Eggerthella_lenta_14A.CDS.3191_CDS or Eggerthella_lenta_14A.CDS.1135_CDS.
- 2-Acyl-sn-glycero-3-phosphoglycerol (n-C12:0) + H2O -> laurate + Glycerophosphoglycerol + H+ in the cytosol. Lysophospholipase L2 (2-acylglycerophosphoglycerol, n-C12:0) (EC 3.1.1.5), encoded by Eggerthella_lenta_14A.CDS.3191 or Eggerthella_lenta_14A.CDS.1135_CDS or Eggerthella_lenta_14A.CDS.3191_CDS or Eggerthella_lenta_14A.CDS.1135.
- 2-Acyl-sn-glycero-3-phosphoglycerol (n-C14:0) + H2O -> Glycerophosphoglycerol + H+ + tetradecanoate (n-C14:0) in the cytosol. Lysophospholipase L2 (2-acylglycerophosphoglycerol, n-C14:0) (EC 3.1.1.5), encoded by Eggerthella_lenta_14A.CDS.1135 or Eggerthella_lenta_14A.CDS.1135_CDS or Eggerthella_lenta_14A.CDS.3191_CDS or Eggerthella_lenta_14A.CDS.3191.
- 2-Acyl-sn-glycero-3-phosphoglycerol (n-C14:1) + H2O -> Glycerophosphoglycerol + H+ + tetradecenoate (n-C14:1) in the cytosol. Lysophospholipase L2 (2-acylglycerophosphoglycerol, n-C14:1) (EC 3.1.1.5), encoded by Eggerthella_lenta_14A.CDS.3191 or Eggerthella_lenta_14A.CDS.1135 or Eggerthella_lenta_14A.CDS.3191_CDS or Eggerthella_lenta_14A.CDS.1135_CDS.
- 2-Acyl-sn-glycero-3-phosphoglycerol (n-C16:0) + H2O -> Glycerophosphoglycerol + H+ + Hexadecanoate (n-C16:0) in the cytosol. Lysophospholipase L2 (2-acylglycerophosphoglycerol, n-C16:0) (EC 3.1.1.5), encoded by Eggerthella_lenta_14A.CDS.1135_CDS or Eggerthella_lenta_14A.CDS.3191_CDS or Eggerthella_lenta_14A.CDS.1135 or Eggerthella_lenta_14A.CDS.3191.
- 2-Acyl-sn-glycero-3-phosphoglycerol (n-C16:1) + H2O -> Glycerophosphoglycerol + H+ + Hexadecenoate (n-C16:1) in the cytosol. Lysophospholipase L2 (2-acylglycerophosphoglycerol, n-C16:1) (EC 3.1.1.5), encoded by Eggerthella_lenta_14A.CDS.1135_CDS or Eggerthella_lenta_14A.CDS.3191_CDS or Eggerthella_lenta_14A.CDS.1135 or Eggerthella_lenta_14A.CDS.3191.
- 2-Acyl-sn-glycero-3-phosphoglycerol (n-C18:0) + H2O -> Glycerophosphoglycerol + H+ + octadecanoate (n-C18:0) in the cytosol. Lysophospholipase L2 (2-acylglycerophosphoglycerol, n-C18:0) (EC 3.1.1.5), encoded by Eggerthella_lenta_14A.CDS.1135 or Eggerthella_lenta_14A.CDS.1135_CDS or Eggerthella_lenta_14A.CDS.3191_CDS or Eggerthella_lenta_14A.CDS.3191.
- 2-Acyl-sn-glycero-3-phosphoglycerol (n-C18:1) + H2O -> Glycerophosphoglycerol + H+ + octadecenoate (n-C18:1) in the cytosol. Lysophospholipase L2 (2-acylglycerophosphoglycerol, n-C18:1) (EC 3.1.1.5), encoded by Eggerthella_lenta_14A.CDS.3191_CDS or Eggerthella_lenta_14A.CDS.1135_CDS or Eggerthella_lenta_14A.CDS.1135 or Eggerthella_lenta_14A.CDS.3191.
- N-methylethanolaminium phosphate(1-) + CTP + H+ <-> CDP-N-methylethanolamine + Diphosphate in the cytosol. CTP:N-methylethanolamine-phosphate cytidylyltransferase, encoded by Eggerthella_lenta_14A.CDS.2521 or Eggerthella_lenta_14A.CDS.2521_CDS.
- CTP + O-phosphonatoethanaminium(1-) + H+ -> CDP-ethanolamine(1-) + Diphosphate in the cytosol. Phosphoethanolamine Cytidyltransferase (EC 2.7.7.14), encoded by Eggerthella_lenta_14A.CDS.884_CDS or Eggerthella_lenta_14A.CDS.884.
- 1-alkyl 2-acylglycerol + CDP-ethanolamine(1-) + H+ -> 1-alkyl 2-acylglycerol 3-phosphoethanolamine + CMP + H2O in the cytosol. Alkyl Acylglycerol Phosphoethanolamine Transferase, encoded by Eggerthella_lenta_14A.CDS.1575_CDS or Eggerthella_lenta_14A.CDS.1575.

Subsystem: Glycerophospholipid metabolism